CTP biosynthesis via de novo pathway in Gluconacetobacter liquefaciens

Class: Pyrimidine metabolism. Proteins placed by automatic annotation (unreviewed entries).

Sub-pathway: UDP from UMP (UMPK route)
Step 1 of 1: UMP kinase (EC 2.7.4.22). Genes: pyrH (C7453_106119, A0A370G2Z9)
  UMP + ATP = UDP + ADP [RHEA:24400]

Sub-pathway: CTP from UDP
Step 2 of 2: CTP synthase (glutamine hydrolyzing) (EC 6.3.4.2). Genes: pyrG (C7453_10984, A0A370G0N6)
  UTP + L-glutamine + ATP + H2O = CTP + L-glutamate + ADP + phosphate + 2 H(+) [RHEA:26426]
  L-glutamine + H2O = L-glutamate + NH4(+) [RHEA:15889]
  UTP + NH4(+) + ATP = CTP + ADP + phosphate + 2 H(+) [RHEA:16597]
